One subsystem of EMBL GEMs Lacinutrix himadriensis E4 9a, a genome-scale metabolic model of Lacinutrix himadriensis E4 9a: 3 reactions and 6 genes.
The model file names no subsystems; reactions are grouped by the subsystem or pathway that their identifiers have in BiGG, VMH, KEGG or MetaCyc, so a group may be only a fragment of its pathway.

- Myo-Inositol + NAD+ -> H+ + NADH + 2-Inosose in the cytosol. Inositol 2-dehydrogenase (EC 1.1.1.18), encoded by WP_055444453.1.
- Acetoacetate + Succinyl-CoA -> Acetoacetyl-CoA + Succinate in the cytosol. 3-oxoacid CoA-transferase (Succinyl-CoA: acetoacetate) (EC 2.8.3.5), encoded by WP_055444048.1 or WP_055444049.1 or (WP_055444048.1 and WP_055444049.1).
- Menaquinone 8 [cytosol] + Succinate [cytosol] + 2 H+ [periplasm] -> Fumarate [cytosol] + 2 H+ [cytosol] + Menaquinol 8 [cytosol]. Fumarate reductase / succinate dehydrogenase (irreversible) (periplasmic, membrane potential dissipating), encoded by WP_055442158.1 and WP_055442159.1 and WP_055442201.1.

Genes: WP_055442158.1, WP_055442159.1, WP_055442201.1, WP_055444453.1, WP_055444048.1, WP_055444049.1

Subsystem: Central Metabolism